inosine 5'-phosphate degradation

Organism: Glycine max
Source: SoyCyc table of 20230103 (computationally predicted pathway/genome database)

Steps:
1. IMP + H2O + NAD+ <=> XMP + NADH + H+ (EC 1.1.1.205; IMP-DEHYDROG-RXN)
   enzyme: inosine 5'-monophosphate dehydrogenase, encoded by Glyma.08G164100, Glyma.15G263100, IMPDH
2. XMP + H2O => xanthosine + phosphate (EC 3.1.3.5; XMPXAN-RXN)
   enzyme: 5'-nucleotidase, encoded by Glyma.06G031900, Glyma.14G136600, Glyma.14G074800, Glyma.13G119100, Glyma.09G064600, Glyma.11G005100, Glyma.07G008700, Glyma.15G025600, Glyma.15G187000, Glyma.01G238400, Glyma.01G046200, Glyma.10G195001, Glyma.08G191700, Glyma.20G195000, Glyma.17G069800, Glyma.17G041100, Glyma.17G250700, Glyma.04G031800
3. xanthosine + phosphate <=> xanthine + α-D-ribose-1-phosphate (EC 2.4.2.1; XANTHOSINEPHOSPHORY-RXN)
   no enzyme is linked to this step in the database
4. xanthine + NAD+ + H2O <=> urate + NADH + H+ (EC 1.17.1.4; RXN0-901)
   enzyme: xanthine:NAD+ oxidoreductase, encoded by Glyma.15G034000

Genes (22): Glyma.08G164100, Glyma.15G263100, IMPDH, Glyma.06G031900, Glyma.14G136600, Glyma.14G074800, Glyma.13G119100, Glyma.09G064600, Glyma.11G005100, Glyma.07G008700, Glyma.15G025600, Glyma.15G187000, Glyma.01G238400, Glyma.01G046200, Glyma.10G195001, Glyma.08G191700, Glyma.20G195000, Glyma.17G069800, Glyma.17G041100, Glyma.17G250700, Glyma.04G031800, Glyma.15G034000

Identifier: PWY-5695
Synonyms: IMP degradation; urate biosynthesis
Pathway class: Purine Nucleotide Degradation
Part of: ureide biosynthesis
Evidence in the reference record: experimental

Summary (from the reference record of this pathway):
In nitrogen-fixing plants, such as legumes, fixed nitrogen is converted to organic forms in the root nodules and transported to shoots via the xylem. There are two major organic forms of nitrogen in nitrogen transport, amide (such as asparagine and glutamine) and ureide (such as allantoin and allantoic acid). Temperate-region legumes, such as pea, are amide exporters. Legumes of tropical origin, such as soybean, kidney bean, and peanut, export nitrogen in the forms of ureides. Ureide biosynthesis starts with inosine monophosphate (IMP), a purine synthesized de-novo during nitrogen fixation by roots.
